Organism: Oryza brachyantha
Source: MapMan bin assignment (PLAZA 5.0)

Component PFD1 (1):
OB02G24190

Component PFD2 (2):
LOC102703726, LOC102720383

Component PFD3 (1):
- LOC102721323 (probable prefoldin subunit 3)

Component PFD4 (1):
LOC102718916

Component PFD5 (1):
OB10G21050

Component PFD6 (1):
LOC102708961

MapMan bin: Cytoskeleton organisation > actin and tubulin folding > Prefoldin co-chaperone complex
Identifier: 20.3.2
Parent bin: Cytoskeleton organisation > actin and tubulin folding
Child terms with annotated genes: Cytoskeleton organisation > actin and tubulin folding > Prefoldin co-chaperone complex > component PFD1 (1); Cytoskeleton organisation > actin and tubulin folding > Prefoldin co-chaperone complex > component PFD2 (2); Cytoskeleton organisation > actin and tubulin folding > Prefoldin co-chaperone complex > component PFD3 (1); Cytoskeleton organisation > actin and tubulin folding > Prefoldin co-chaperone complex > component PFD4 (1); Cytoskeleton organisation > actin and tubulin folding > Prefoldin co-chaperone complex > component PFD5 (1); Cytoskeleton organisation > actin and tubulin folding > Prefoldin co-chaperone complex > component PFD6 (1)
